Cytoskeleton organisation > microtubular network > microtubule dynamics > cortical microtubule organisation > regulatory protein (IPGA)
Cardamine hirsuta, MapMan bin assignment (PLAZA 5.0)

Identifier: 20.1.5.4.3
Parent bin: Cytoskeleton organisation > microtubular network > microtubule dynamics > cortical microtubule organisation

Genes assigned to this bin (1):
- CARHR225410
